L-tyrosine biosynthesis in Aspergillus clavatus NRRL 1

Class: Amino-acid biosynthesis. Proteins placed by automatic annotation (unreviewed entries).

Sub-pathway: (4-hydroxyphenyl)pyruvate from prephenate (NADP(+) route)
Step 1 of 1: prephenate dehydrogenase (NADP(+)) (EC 1.3.1.13). Genes: ACLA_069470 (A1C696)
  prephenate + NADP(+) = 3-(4-hydroxyphenyl)pyruvate + CO2 + NADPH [RHEA:21640]
